A KEGG organism pathway
Organism: Mycobacterium heckeshornense (Prokaryotes > Bacteria > Actinomycetota > Mycobacterium)
Genes are placed on KEGG's reference pathway by orthology. The organism may not use every step.

Reactions:
L-Selenocysteine => L-Alanine + Hydrogen selenide. L-Selenocysteine + Reduced acceptor <=> Hydrogen selenide + L-Alanine + Acceptor (R03599, EC 4.4.1.16). Catalysed by cysteine desulfurase / selenocysteine lyase: csd (JMUB5695_02819).
Selenate => Adenylyl selenate. ATP + Selenate <=> Diphosphate + Adenylyl selenate (R04929, EC 2.7.7.4). Catalysed by bifunctional enzyme CysN/CysC: JMUB5695_04303, cysN (JMUB5695_01658); sulfate adenylyltransferase subunit 2: JMUB5695_04304, JMUB5695_01657.
L-Selenocysteine => L-Selenocystathionine. O-Phosphorylhomoserine + L-Selenocysteine <=> L-Selenocystathionine + Orthophosphate (R04944, EC 2.5.1.48). Catalysed by cystathionine gamma-synthase: metB (JMUB5695_01318).
L-Selenocystathionine => Selenohomocysteine. L-Selenocystathionine + H2O <=> Selenohomocysteine + Ammonia + Pyruvate (R04941, EC 4.4.1.13). Catalysed by cysteine-S-conjugate beta-lyase: JMUB5695_01636.
Selenohomocysteine => L-Selenomethionine. Selenohomocysteine + 5-Methyltetrahydropteroyltri-L-glutamate <=> L-Selenomethionine + Tetrahydropteroyltri-L-glutamate (R09365, EC 2.1.1.13, 2.1.1.14). Catalysed by 5-methyltetrahydrofolate--homocysteine methyltransferase: metH (JMUB5695_02238); 5-methyltetrahydropteroyltriglutamate--homocysteine methyltransferase: metE (JMUB5695_01385).
L-Selenomethionine => Selenomethionyl-tRNA(Met). ATP + L-Selenomethionine + tRNA(Met) <=> AMP + Diphosphate + Selenomethionyl-tRNA(Met) (R04773, EC 6.1.1.10). Catalysed by methionyl-tRNA synthetase: metG (JMUB5695_01234).
L-Selenocysteine => L-Selenocystathionine. O-Succinyl-L-homoserine + L-Selenocysteine <=> L-Selenocystathionine + Succinate (R04946, EC 2.5.1.48). Catalysed by cystathionine gamma-synthase: metB.
Selenite => Hydrogen selenide. Hydrogen selenide + 3 NADP+ + 3 H2O <=> Selenite + 3 NADPH + 5 H+ (R03596, EC 1.8.1.9). Catalysed by thioredoxin reductase (NADPH): trxB (JMUB5695_04703), trx_2 (JMUB5695_02795).
Methylselenic acid => Methaneselenol. 2 NADPH + 2 H+ + Methylselenic acid <=> 2 NADP+ + 2 H2O + Methaneselenol (R09372, EC 1.8.1.9). Catalysed by thioredoxin reductase (NADPH): trxB, trx_2.

This pathway is Selenocompound metabolism - Mycobacterium heckeshornense.
KEGG pathway mhek00450
Class: Metabolism > Metabolism of other amino acids
